# Cysteine and methionine metabolism - Dechloromonas sp. HYN0024
KEGG pathway dey00270
Organism: Dechloromonas sp. HYN0024 (Prokaryotes > Bacteria > Betaproteobacteria > Dechloromonas)
Genes are placed on KEGG's reference pathway by orthology. The organism may not use every step.
Class: Metabolism > Amino acid metabolism

[Cysteine biosynthesis, serine => cysteine (module M00021, complete in this genome)]
(1) L-Serine <=> O-Acetyl-L-serine. L-Serine + Acetyl-CoA <=> O-Acetyl-L-serine + CoA (R00586, EC 2.3.1.30). Catalysed by serine O-acetyltransferase: cysE (HYN24_06630), cysE (HYN24_07675).
(2) O-Acetyl-L-serine + Hydrogen sulfide => L-Cysteine. O-Acetyl-L-serine + Hydrogen sulfide <=> L-Cysteine + Acetate (R00897, EC 2.5.1.47). Catalysed by cysteine synthase: cysK (HYN24_15355).

[Methionine biosynthesis, aspartate => homoserine => methionine (module M00017, partly present)]
(1) L-Aspartate => 4-Phospho-L-aspartate. ATP + L-Aspartate <=> ADP + 4-Phospho-L-aspartate (R00480, EC 2.7.2.4). Catalysed by aspartate kinase: HYN24_08490.
(2) 4-Phospho-L-aspartate => L-Aspartate 4-semialdehyde. L-Aspartate 4-semialdehyde + Orthophosphate + NADP+ <=> 4-Phospho-L-aspartate + NADPH + H+ (R02291, EC 1.2.1.11). Catalysed by aspartate-semialdehyde dehydrogenase: asd (HYN24_11505).
(3) L-Aspartate 4-semialdehyde <=> L-Homoserine. L-Homoserine + NAD+ <=> L-Aspartate 4-semialdehyde + NADH + H+ (R01773, EC 1.1.1.3). Catalysed by homoserine dehydrogenase: HYN24_06530. Alternatively: L-Homoserine + NADP+ <=> L-Aspartate 4-semialdehyde + NADPH + H+ (R01775, EC 1.1.1.3). Catalysed by homoserine dehydrogenase: HYN24_06530.
(4) L-Homoserine <=> O-Succinyl-L-homoserine. Succinyl-CoA + L-Homoserine <=> CoA + O-Succinyl-L-homoserine (R01777, EC 2.3.1.46). Catalysed by homoserine O-acetyltransferase/O-succinyltransferase: HYN24_00680.
(5) O-Succinyl-L-homoserine => L-Cystathionine. Reaction R03260. No gene is listed for this step.
(6) From the product of step 3: L-Homoserine => O-Phospho-L-homoserine. Reaction R01771. No gene is listed for this step.
(7) O-Phospho-L-homoserine => L-Cystathionine. Reaction R13363. No gene is listed for this step.
(8) L-Cystathionine => L-Homocysteine. L-Cystathionine + H2O <=> L-Homocysteine + Ammonia + Pyruvate (R01286, EC 4.4.1.13). Catalysed by cysteine-S-conjugate beta-lyase: HYN24_15360.
(9) L-Homocysteine => L-Methionine. 5-Methyltetrahydrofolate + L-Homocysteine <=> Tetrahydrofolate + L-Methionine (R00946, EC 2.1.1.13). Catalysed by 5-methyltetrahydrofolate--homocysteine methyltransferase: HYN24_00210.

[Methionine degradation (module M00035, partly present)]
(1) L-Methionine => S-Adenosyl-L-methionine. Orthophosphate + Diphosphate + S-Adenosyl-L-methionine <=> ATP + L-Methionine + H2O (R00177, EC 2.5.1.6). Catalysed by S-adenosylmethionine synthetase: HYN24_00960.
(2) S-Adenosyl-L-methionine => S-Adenosyl-L-homocysteine. S-Adenosyl-L-methionine + DNA cytosine <=> S-Adenosyl-L-homocysteine + 5-Methylcytosine in DNA (R04858, EC 2.1.1.37). Catalysed by DNA (cytosine-5)-methyltransferase 1: HYN24_00385.
(3) S-Adenosyl-L-homocysteine => L-Homocysteine. S-Adenosyl-L-homocysteine + H2O <=> Adenosine + L-Homocysteine (R00192, EC 3.13.2.1). Catalysed by adenosylhomocysteinase: HYN24_00950.
(4) L-Serine + L-Homocysteine => L-Cystathionine. Reaction R01290. No gene is listed for this step.

[Further reactions]
S-Adenosyl-L-methionine => S-Adenosylmethioninamine. S-Adenosyl-L-methionine + H+ <=> S-Adenosylmethioninamine + CO2 (R00178, EC 4.1.1.50). Catalysed by S-adenosylmethionine decarboxylase: speD (HYN24_00125).
S-Adenosylmethioninamine => 5'-Methylthioadenosine. S-Adenosylmethioninamine + Putrescine <=> 5'-Methylthioadenosine + Spermidine (R01920, EC 2.5.1.16). Catalysed by spermidine synthase: HYN24_03810, HYN24_08730, HYN24_13780.
5'-Methylthioadenosine => S-Methyl-5-thio-D-ribose 1-phosphate. 5'-Methylthioadenosine + Orthophosphate <=> Adenine + S-Methyl-5-thio-D-ribose 1-phosphate (R01402, EC 2.4.2.28). Catalysed by purine-nucleoside/S-methyl-5'-thioadenosine phosphorylase / adenosine deaminase: pgeF (HYN24_09380).
S-Methyl-5-thio-D-ribose 1-phosphate <=> S-Methyl-5-thio-D-ribulose 1-phosphate (R04420, EC 5.3.1.23). Catalysed by methylthioribose-1-phosphate isomerase: mtnA (HYN24_12090).
4-Methylthio-2-oxobutanoic acid => L-Methionine. 4-Methylthio-2-oxobutanoic acid + L-Glutamate <=> L-Methionine + 2-Oxoglutarate (R07396, EC 2.6.1.57). Catalysed by aromatic-amino-acid transaminase: HYN24_07050.
Methanethiol => L-Methionine. O-Acetyl-L-homoserine + Methanethiol <=> L-Methionine + Acetate (R00651, EC 2.5.1.49). Catalysed by O-acetylhomoserine (thiol)-lyase: HYN24_09550.
5'-Methylthioadenosine => 5'-S-Methyl-5'-thioinosine. 5'-Methylthioadenosine + H2O <=> 5'-S-Methyl-5'-thioinosine + Ammonia (R09660, EC 3.5.4.31). Catalysed by 5-methylthioadenosine/S-adenosylhomocysteine deaminase: HYN24_10315.
5'-S-Methyl-5'-thioinosine => S-Methyl-5-thio-D-ribose 1-phosphate. 5'-S-Methyl-5'-thioinosine + Orthophosphate <=> Hypoxanthine + S-Methyl-5-thio-D-ribose 1-phosphate (R09668, EC 2.4.2.44). Catalysed by 5'-methylthioinosine phosphorylase: HYN24_08635.
S-Inosyl-L-homocysteine => S-Adenosyl-L-homocysteine. S-Adenosyl-L-homocysteine + H2O <=> S-Inosyl-L-homocysteine + Ammonia (R00193, EC 3.5.4.28). Catalysed by 5-methylthioadenosine/S-adenosylhomocysteine deaminase: HYN24_10315.
L-Homoserine => O-Acetyl-L-homoserine. Acetyl-CoA + L-Homoserine <=> CoA + O-Acetyl-L-homoserine (R01776, EC 2.3.1.31). Catalysed by homoserine O-acetyltransferase/O-succinyltransferase: HYN24_00680.
O-Acetyl-L-homoserine => L-Homocysteine. O-Acetyl-L-homoserine + Hydrogen sulfide <=> L-Homocysteine + Acetate (R01287, EC 2.5.1.49). Catalysed by O-acetylhomoserine (thiol)-lyase: HYN24_09550.
O-Acetyl-L-homoserine => L-Homocysteine. O-Acetyl-L-homoserine + Thiosulfate + Thioredoxin + H+ <=> L-Homocysteine + Sulfite + Thioredoxin disulfide + Acetate (R02026). Catalysed by O-acetylhomoserine (thiol)-lyase: HYN24_09550.
2-Oxobutanoate <=> (S)-2-Aminobutanoate. (S)-2-Aminobutanoate + 2-Oxoglutarate <=> 2-Oxobutanoate + L-Glutamate (R10991, EC 2.6.1.42). Catalysed by branched-chain amino acid aminotransferase: HYN24_11885.
(S)-2-Aminobutanoate => gamma-L-Glutamyl-L-2-aminobutyrate. ATP + L-Glutamate + (S)-2-Aminobutanoate <=> ADP + Orthophosphate + gamma-L-Glutamyl-L-2-aminobutyrate (R10993, EC 6.3.2.2). Catalysed by glutamate---cysteine ligase: gshA (HYN24_00070).
O-Succinyl-L-homoserine => L-Homocysteine. O-Succinyl-L-homoserine + Hydrogen sulfide <=> L-Homocysteine + Succinate (R01288, EC 2.5.1.-). Catalysed by O-succinylhomoserine sulfhydrylase: HYN24_11445.
L-Cysteine <=> Pyruvate. L-Cysteine + H2O <=> Hydrogen sulfide + Pyruvate + Ammonia (R00782, EC 4.4.1.13). Catalysed by cysteine-S-conjugate beta-lyase: HYN24_15360.
Mercaptopyruvate => Pyruvate. Mercaptopyruvate + Thioredoxin <=> Hydrogen sulfide + Pyruvate + Thioredoxin disulfide (R03105, EC 2.8.1.2). Catalysed by thiosulfate/3-mercaptopyruvate sulfurtransferase: HYN24_04805.
L-Cystine => Thiocysteine. L-Cystine + H2O <=> Pyruvate + Ammonia + Thiocysteine (R02408, EC 4.4.1.13). Catalysed by cysteine-S-conjugate beta-lyase: HYN24_15360.
O-Phospho-L-serine <=> 3-Phosphonooxypyruvate. O-Phospho-L-serine + 2-Oxoglutarate <=> 3-Phosphonooxypyruvate + L-Glutamate (R04173, EC 2.6.1.52). Catalysed by phosphoserine aminotransferase: HYN24_10305.
O-Phospho-L-serine => L-Cysteine. O-Phospho-L-serine + Hydrogen sulfide <=> L-Cysteine + Orthophosphate (R07274, EC 2.5.1.47). Catalysed by cysteine synthase: cysK.
O-Acetyl-L-serine => S-Sulfo-L-cysteine. O-Acetyl-L-serine + Thiosulfate <=> S-Sulfo-L-cysteine + Acetate (R03132, EC 2.5.1.144). Catalysed by S-sulfo-L-cysteine synthase (O-acetyl-L-serine-dependent): cysM (HYN24_10095).
(2R)-3-Sulfolactate <=> 3-Sulfopyruvate. (2R)-3-Sulfolactate + NAD+ <=> 3-Sulfopyruvate + NADH + H+ (R07136, EC 1.1.1.37). Catalysed by malate dehydrogenase: HYN24_09630.

[Modules complete in this genome]
Cysteine biosynthesis, serine => cysteine (M00021)
